IMP biosynthesis via salvage pathway in Weissella kandleri

Class: Purine metabolism. Proteins placed by automatic annotation (unreviewed entries).

Sub-pathway: IMP from hypoxanthine
Step 1 of 1: hypoxanthine phosphoribosyltransferase (EC 2.4.2.8). Genes: IV73_GL001249 (A0A0R2JB84), IV73_GL001170 (A0A0R2JK53)
  IMP + diphosphate = hypoxanthine + 5-phospho-alpha-D-ribose 1-diphosphate [RHEA:17973]
  GMP + diphosphate = guanine + 5-phospho-alpha-D-ribose 1-diphosphate [RHEA:25424]
